Organism: Brachybacterium faecium DSM 4810. Proteins placed by automatic annotation (unreviewed entries).

Member: tRNA (guanine(46)-N(7))-methyltransferase (EC 2.1.1.33). Genes: trmB (Bfae_09340, C7MAM9)
  guanosine(46) in tRNA + S-adenosyl-L-methionine = N(7)-methylguanosine(46) in tRNA + S-adenosyl-L-homocysteine [RHEA:42708]

Pathway: N(7)-methylguanine-tRNA biosynthesis (trna modification) in Brachybacterium faecium DSM 4810.
